238.47 (emmamglass/ProbioticsAndWomensHealth): Methane metabolism
Organism: Elizabethkingia meningoseptica
8 reactions and 9 genes.
The model file names no subsystems; reactions are grouped by the subsystem or pathway that their identifiers have in BiGG, VMH, KEGG or MetaCyc, so a group may be only a fragment of its pathway.
The model names genes by KEGG entries, such as pgi:PG_0425. These are probably homologs, not this organism's own genes.

1. S-FORMYLGLUTATHIONE-HYDROLASE-RXN (rxn38706_c), EC 3.1.2.12
   S-Formylglutathione + H2O ⇌ GSH + Formate + H+  (cytosol)
   Genes: pgi:PG_0425

2. Formate dehydrogenase (NADP+) (rxn33750_c), EC 1.17.1.10, 1.2.1.43
   NADP + Formate → NADPH + CO2  (cytosol)
   Genes: gem:GM21_0673

3. Coenzyme B:coenzyme M:methanophenazine oxidoreductase (rxn03126_c), EC 1.8.98.1
   CoM-S-S-CoB + Dihydromethanophenazine ⇌ HTP + Methanophenazine + CoM  (cytosol)
   Genes: emg:BBD33_04340

4. 5,10-methylenetetrahydromethanopterin:glycine hydroxymethyltransferase (rxn15964_c), EC 2.1.2.-, 2.1.2.1
   H4MPT + L-Serine ⇌ 5,10-Methylenetetrahydromethanopterin + H2O + Glycine  (cytosol)
   Genes: aji:C0Z10_10315 or emg:BBD33_06800

5. Methylamine:L-glutamate N-methyltransferase (rxn01160_c), EC 2.1.1.21
   Methanamine + L-Glutamate ⇌ N-Methyl-L-glutamate + NH3  (cytosol)
   Genes: vsp:VS_2138

6. Fructose-Bisphosphate Aldolase, Putative (rxn31335_c), EC 4.1.2.13
   Glycerone-phosphate + Glyceraldehyde3-phosphate ⇌ D-fructose-1,6-bisphosphate  (cytosol)
   Genes: emg:BBD33_03950

7. Phosphofructokinase (rxn34257_c), EC 2.7.1.11
   ATP + D-fructose-6-phosphate ⇌ D-fructose-1,6-bisphosphate + ADP + H+  (cytosol)
   Genes: emg:BBD33_00350

8. Fructose-1,6-Bisphosphatase, Putative / D-Fructose-1,6-Bisphosphate 1-Phosphohydrolase, Putative / Fbpase, Putative (rxn31218_c), EC 3.1.3.11
   H2O + D-fructose-1,6-bisphosphate ⇌ Phosphate + D-fructose-6-phosphate  (cytosol)
   Genes: emg:BBD33_07650

Genes: pgi:PG_0425, gem:GM21_0673, emg:BBD33_04340, aji:C0Z10_10315, emg:BBD33_06800, vsp:VS_2138, emg:BBD33_00350, emg:BBD33_07650, emg:BBD33_03950